One subsystem of AGORA2 Cryptobacterium curtum DSM 15641, a genome-scale metabolic model of Cryptobacterium curtum DSM 15641, version 2.01: 134 reactions and 14 genes.

1. 14-methyl-hexa-decanoyl-ACP[acyl-carrier-protein] transferase, EC 2.3.1.180
   14-methyl-hexa-decanoyl-ACP + Coenzyme A ⇌ acyl carrier protein + fa12coa,Anteiso-C17:0 CoA Anteisoheptadecanoyl-CoA  (cytosol)
   Genes: g.1643.peg.911

2. 2-methylbutanoyl-CoA[acyl-carrier-protein] transferase, EC 2.3.1.180
   2-methylbutanoyl-CoA(4-) + acyl carrier protein ⇌ 2-methylbutanoyl-ACP,2-methylbutyryl-ACP + Coenzyme A  (cytosol)
   Genes: g.1643.peg.911

3. 12-methyl-tetra-decanoyl-ACP[acyl-carrier-protein] transferase, EC 2.3.1.180
   12-methyl-tetra-decanoyl-ACP + Coenzyme A ⇌ acyl carrier protein + fa4coa,Anteiso-C15:0 CoA Anteisopentadecanoyl-CoA  (cytosol)
   Genes: g.1643.peg.911

4. 2-methylpropionyl-CoA[acyl-carrier-protein] transferase, EC 2.3.1.180
   acyl carrier protein + isobutyryl-CoA(4-) ⇌ 2-methylpropionyl-ACP,isobutyryl-ACP + Coenzyme A  (cytosol)
   Genes: g.1643.peg.911

5. 14-methyl-pentadecanoyl-ACP[acyl-carrier-protein] transferase, EC 2.3.1.180
   14-methyl-pentadecanoyl-ACP + Coenzyme A ⇌ acyl carrier protein + fa6coa,Iso-C16:0 CoA Isohexadecanoyl-CoA  (cytosol)
   Genes: g.1643.peg.911

6. 15-methyl-hexa-decanoyl-ACP[acyl-carrier-protein] transferase, EC 2.3.1.180
   15-methyl-hexa-decanoyl-ACP + Coenzyme A ⇌ acyl carrier protein + fa11coa, Iso-C17:0 CoA Isoheptadecanoyl-CoA  (cytosol)
   Genes: g.1643.peg.911

7. 13-methyl-tetra-decanoyl-ACP[acyl-carrier-protein] transferase, EC 2.3.1.180
   13-methyl-tetra-decanoyl-ACP + Coenzyme A ⇌ acyl carrier protein + fa3coa,Iso-C15:0 CoA Isopentadecanoyl-CoA  (cytosol)
   Genes: g.1643.peg.911

8. 12-methyl-tridecanoyl-ACP[acyl-carrier-protein] transferase, EC 2.3.1.180
   12-methyl-tridecanoyl-ACP + Coenzyme A ⇌ acyl carrier protein + fa1coa,Iso-C14:0 CoA Isotetradecanoyl-CoA  (cytosol)
   Genes: g.1643.peg.911

9. 3-methylbutanoyl-CoA[acyl-carrier-protein] transferase, EC 2.3.1.180
   acyl carrier protein + Isovaleryl-CoA ⇌ 3-methylbutanoyl-ACP,isovaleryl-ACP + Coenzyme A  (cytosol)
   Genes: g.1643.peg.911

10. hexadecanoyl-ACP[acyl-carrier-protein] transferase, EC 2.3.1.180
   Coenzyme A + Palmitoyl-ACP (n-C16:0ACP) ⇌ acyl carrier protein + Palmitoyl-CoA (n-C16:0CoA)  (cytosol)
   Genes: g.1643.peg.911

11. stearyl-ACP[acyl-carrier-protein] transferase, EC 2.3.1.180
   Coenzyme A + Octadecanoyl-ACP (n-C18:0ACP) ⇌ acyl carrier protein + Stearoyl-CoA (n-C18:0CoA)  (cytosol)
   Genes: g.1643.peg.911

12. tetradecanoyl-ACP[acyl-carrier-protein] transferase, EC 2.3.1.180
   Coenzyme A + Myristoyl-ACP (n-C14:0ACP) ⇌ acyl carrier protein + Tetradecanoyl-CoA (n-C14:0CoA)  (cytosol)
   Genes: g.1643.peg.911

13. myristoyl-1-acylglycerol-3-phosphate O-acyltransferase, EC 2.3.1.51
   1-tetradecanoyl-sn-glycerol 3-phosphate + Tetradecanoyl-CoA (n-C14:0CoA) → Coenzyme A + 1,2-ditetradecanoyl-sn-glycerol 3-phosphate  (cytosol)
   Genes: g.1643.peg.123

14. CDP-diacylglycerol synthetase (n-C14:0), EC 2.7.7.41
   CTP + proton + 1,2-ditetradecanoyl-sn-glycerol 3-phosphate → CDP-1,2-ditetradecanoylglycerol + Diphosphate  (cytosol)
   Genes: g.1643.peg.898

15. stearoyl-1-acylglycerol-3-phosphate O-acyltransferase, EC 2.3.1.51
   1-octadecanoyl-sn-glycerol 3-phosphate + Stearoyl-CoA (n-C18:0CoA) → Coenzyme A + 1,2-dioctadecanoyl-sn-glycerol 3-phosphate  (cytosol)
   Genes: g.1643.peg.123

16. CDP-diacylglycerol synthetase (n-C18:0), EC 2.7.7.41
   CTP + proton + 1,2-dioctadecanoyl-sn-glycerol 3-phosphate → CDP-1,2-dioctadecanoylglycerol + Diphosphate  (cytosol)
   Genes: g.1643.peg.898

17. Phosphatidylglycerol synthase (n-C18:0), EC 2.7.8.5
   CDP-1,2-dioctadecanoylglycerol + Glycerol 3-phosphate → CMP + proton + Phosphatidylglycerophosphate (dioctadecanoyl, n-C18:0)  (cytosol)

18. phosphatidylglycerol phosphate phosphatase (n-C18:0), EC 3.1.3.27
   Water + Phosphatidylglycerophosphate (dioctadecanoyl, n-C18:0) → Phosphatidylglycerol (dioctadecanoyl, n-C18:0) + hydrogenphosphate  (cytosol)

19. stearoyl-cardiolipin synthase, EC 2.7.8.-
   2 Phosphatidylglycerol (dioctadecanoyl, n-C18:0) ⇌ cardiolipin (tetraoctadecanoyl, n-C18:0) + Glycerol  (cytosol)

20. anteisoheptadecanoyl-cardiolipin synthase, EC 2.7.8.-
   2 Phosphatidylglycerol (14-methyl-hexadecanoyl, anteiso-C17) ⇌ cardiolipin (14-methyl-hexadecanoyl, anteiso-C17) + Glycerol  (cytosol)

21. isoheptadecanoyl-cardiolipin synthase, EC 2.7.8.-
   2 Phosphatidylglycerol (15-methyl-hexadecanoyl, iso-C17) ⇌ cardiolipin (15-methyl-hexadecanoyl, iso-C17) + Glycerol  (cytosol)

22. Glycerol Kinase, EC 2.7.1.30
   ATP + Glycerol → ADP + Glycerol 3-phosphate + proton  (cytosol)
   Genes: g.1643.peg.80

23. glycerol-3-phosphate acyltransferase (C12:0), EC 2.3.1.15
   Dodecanoyl-ACP (n-C12:0ACP) + Glycerol 3-phosphate → 1-acyl-sn-glycerol 3-phosphate(2-) + acyl carrier protein  (cytosol)
   Genes: g.1643.peg.965 and g.1643.peg.651

24. 1-tetradecanoyl-sn-glycerol 3-phosphate O-acyltransferase (n-C12:0), EC 2.3.1.51
   1-acyl-sn-glycerol 3-phosphate(2-) + Dodecanoyl-ACP (n-C12:0ACP) → acyl carrier protein + 1,2-didodecanoyl-sn-glycerol 3-phosphate  (cytosol)
   Genes: g.1643.peg.123

25. CDP-diacylglycerol synthetase (n-C12:0), EC 2.7.7.41
   CTP + proton + 1,2-didodecanoyl-sn-glycerol 3-phosphate → CDP-1,2-didodecanoylglycerol + Diphosphate  (cytosol)
   Genes: g.1643.peg.898

26. Lysophospholipase L1 (2-acylglycerophosphotidate, n-C12:0), EC 3.1.1.5
   1-acyl-sn-glycerol 3-phosphate(2-) + Water → laurate + Glycerol 3-phosphate + proton  (cytosol)
   Genes: g.1643.peg.469

27. glycerol-3-phosphate acyltransferase (C14:0), EC 2.3.1.15
   Glycerol 3-phosphate + Myristoyl-ACP (n-C14:0ACP) → 1-tetradecanoyl-sn-glycerol 3-phosphate + acyl carrier protein  (cytosol)
   Genes: g.1643.peg.651 and g.1643.peg.965

28. 1-tetradecanoyl-sn-glycerol 3-phosphate O-acyltransferase (n-C14:0), EC 2.3.1.51
   1-tetradecanoyl-sn-glycerol 3-phosphate + Myristoyl-ACP (n-C14:0ACP) → acyl carrier protein + 1,2-ditetradecanoyl-sn-glycerol 3-phosphate  (cytosol)
   Genes: g.1643.peg.123

29. Lysophospholipase L1 (2-acylglycerophosphotidate, n-C14:0), EC 3.1.1.5
   1-tetradecanoyl-sn-glycerol 3-phosphate + Water → Glycerol 3-phosphate + proton + tetradecanoate (n-C14:0)  (cytosol)
   Genes: g.1643.peg.469

30. glycerol-3-phosphate acyltransferase (C14:1), EC 2.3.1.15
   Glycerol 3-phosphate + cis-tetradec-7-enoyl-[acyl-carrier protein] (n-C14:1) → 1-tetradec-7-enoyl-sn-glycerol 3-phosphate + acyl carrier protein  (cytosol)
   Genes: g.1643.peg.651 and g.1643.peg.965

31. 1-tetradec-7-enoyl-sn-glycerol 3-phosphate O-acyltransferase (n-C14:1), EC 2.3.1.51
   1-tetradec-7-enoyl-sn-glycerol 3-phosphate + cis-tetradec-7-enoyl-[acyl-carrier protein] (n-C14:1) → acyl carrier protein + 1,2-ditetradec-7-enoyl-sn-glycerol 3-phosphate  (cytosol)
   Genes: g.1643.peg.123

32. CDP-diacylglycerol synthetase (n-C14:1), EC 2.7.7.41
   CTP + proton + 1,2-ditetradec-7-enoyl-sn-glycerol 3-phosphate → CDP-1,2-ditetradec-7-enoylglycerol + Diphosphate  (cytosol)
   Genes: g.1643.peg.898

33. Lysophospholipase L1 (2-acylglycerophosphotidate, n-C14:1), EC 3.1.1.5
   1-tetradec-7-enoyl-sn-glycerol 3-phosphate + Water → Glycerol 3-phosphate + proton + tetradecenoate (n-C14:1)  (cytosol)
   Genes: g.1643.peg.469

34. glycerol-3-phosphate acyltransferase (C16:0), EC 2.3.1.15
   Glycerol 3-phosphate + Palmitoyl-ACP (n-C16:0ACP) → 1-hexadecanoyl-sn-glycerol 3-phosphate + acyl carrier protein  (cytosol)
   Genes: g.1643.peg.651 and g.1643.peg.965

35. palmitoyl-1-acylglycerol-3-phosphate O-acyltransferase, EC 2.3.1.51
   1-hexadecanoyl-sn-glycerol 3-phosphate + Palmitoyl-CoA (n-C16:0CoA) → Coenzyme A + 1,2-dihexadecanoyl-sn-glycerol 3-phosphate  (cytosol)
   Genes: g.1643.peg.123

36. CDP-diacylglycerol synthetase (n-C16:0), EC 2.7.7.41
   CTP + proton + 1,2-dihexadecanoyl-sn-glycerol 3-phosphate → CDP-1,2-dihexadecanoylglycerol + Diphosphate  (cytosol)
   Genes: g.1643.peg.898

37. 1-hexadecanoyl-sn-glycerol 3-phosphate O-acyltransferase (n-C16:0), EC 2.3.1.51
   1-hexadecanoyl-sn-glycerol 3-phosphate + Palmitoyl-ACP (n-C16:0ACP) → acyl carrier protein + 1,2-dihexadecanoyl-sn-glycerol 3-phosphate  (cytosol)
   Genes: g.1643.peg.123

38. Lysophospholipase L1 (2-acylglycerophosphotidate, n-C16:0), EC 3.1.1.5
   1-hexadecanoyl-sn-glycerol 3-phosphate + Water → Glycerol 3-phosphate + proton + Hexadecanoate (n-C16:0)  (cytosol)
   Genes: g.1643.peg.469

39. glycerol-3-phosphate acyltransferase (C16:1), EC 2.3.1.15
   Glycerol 3-phosphate + cis-hexadec-9-enoyl-[acyl-carrier protein] (n-C16:1) → 1-hexadec-9-enoyl-sn-glycerol 3-phosphate + acyl carrier protein  (cytosol)
   Genes: g.1643.peg.965 and g.1643.peg.651

40. 1-hexadec-7-enoyl-sn-glycerol 3-phosphate O-acyltransferase (n-C16:1), EC 2.3.1.51
   1-hexadec-9-enoyl-sn-glycerol 3-phosphate + cis-hexadec-9-enoyl-[acyl-carrier protein] (n-C16:1) → acyl carrier protein + 1,2-dihexadec-9-enoyl-sn-glycerol 3-phosphate  (cytosol)
   Genes: g.1643.peg.123

41. CDP-diacylglycerol synthetase (n-C16:1), EC 2.7.7.41
   CTP + proton + 1,2-dihexadec-9-enoyl-sn-glycerol 3-phosphate → CDP-1,2-dihexadec-9-enoylglycerol + Diphosphate  (cytosol)
   Genes: g.1643.peg.898

42. Lysophospholipase L1 (2-acylglycerophosphotidate, n-C16:1), EC 3.1.1.5
   1-hexadec-9-enoyl-sn-glycerol 3-phosphate + Water → Glycerol 3-phosphate + proton + Hexadecenoate (n-C16:1)  (cytosol)
   Genes: g.1643.peg.469

43. glycerol-3-phosphate acyltransferase (C18:0), EC 2.3.1.15
   Glycerol 3-phosphate + Octadecanoyl-ACP (n-C18:0ACP) → 1-octadecanoyl-sn-glycerol 3-phosphate + acyl carrier protein  (cytosol)
   Genes: g.1643.peg.965 and g.1643.peg.651

44. 1-octadecanoyl-sn-glycerol 3-phosphate O-acyltransferase (n-C18:0), EC 2.3.1.51
   1-octadecanoyl-sn-glycerol 3-phosphate + Octadecanoyl-ACP (n-C18:0ACP) → acyl carrier protein + 1,2-dioctadecanoyl-sn-glycerol 3-phosphate  (cytosol)
   Genes: g.1643.peg.123

45. Lysophospholipase L1 (2-acylglycerophosphotidate, n-C18:0), EC 3.1.1.5
   1-octadecanoyl-sn-glycerol 3-phosphate + Water → Glycerol 3-phosphate + proton + octadecanoate (n-C18:0)  (cytosol)
   Genes: g.1643.peg.469

46. glycerol-3-phosphate acyltransferase (C18:1), EC 2.3.1.15
   Glycerol 3-phosphate + cis-octadec-11-enoyl-[acyl-carrier protein] (n-C18:1) → 1-octadec-11-enoyl-sn-glycerol 3-phosphate + acyl carrier protein  (cytosol)
   Genes: g.1643.peg.965 and g.1643.peg.651

47. 1-octadec-7-enoyl-sn-glycerol 3-phosphate O-acyltransferase (n-C18:1), EC 2.3.1.51
   1-octadec-11-enoyl-sn-glycerol 3-phosphate + cis-octadec-11-enoyl-[acyl-carrier protein] (n-C18:1) → acyl carrier protein + 1,2-dioctadec-11-enoyl-sn-glycerol 3-phosphate  (cytosol)
   Genes: g.1643.peg.123

48. CDP-diacylglycerol synthetase (n-C18:1), EC 2.7.7.41
   CTP + proton + 1,2-dioctadec-11-enoyl-sn-glycerol 3-phosphate → CDP-1,2-dioctadec-11-enoylglycerol + Diphosphate  (cytosol)
   Genes: g.1643.peg.898

49. Lysophospholipase L1 (2-acylglycerophosphotidate, n-C18:1), EC 3.1.1.5
   1-octadec-11-enoyl-sn-glycerol 3-phosphate + Water → Glycerol 3-phosphate + proton + octadecenoate (n-C18:1)  (cytosol)
   Genes: g.1643.peg.469

50. anteisopentadecanoyl-glycerol-3-phosphate O-acyltransferase, EC 2.3.1.15
   fa4coa,Anteiso-C15:0 CoA Anteisopentadecanoyl-CoA + Glycerol 3-phosphate + proton → 1-anteisopentadecanoyl-sn-glycerol 3-phosphate (12-methyl-tetradecanoyl, anteiso-C15) + Coenzyme A  (cytosol)
   Genes: g.1643.peg.965 and g.1643.peg.651

51. anteisopentadecanoyl-1-acylglycerol-3-phosphate O-acyltransferase, EC 2.3.1.51
   1-anteisopentadecanoyl-sn-glycerol 3-phosphate (12-methyl-tetradecanoyl, anteiso-C15) + fa4coa,Anteiso-C15:0 CoA Anteisopentadecanoyl-CoA → Coenzyme A + proton + 1,2-dianteisopentadecanoyl-sn-glycerol 3-phosphate (12-methyl-tetradecanoyl, anteiso-C15)  (cytosol)
   Genes: g.1643.peg.123

52. anteisopentadecanoyl-phosphatidate cytidylyltransferase, EC 2.7.7.41
   CTP + proton + 1,2-dianteisopentadecanoyl-sn-glycerol 3-phosphate (12-methyl-tetradecanoyl, anteiso-C15) → CDP-1,2-dianteisopentadecanoylglycerol (12-methyl-tetradecanoyl, anteiso-C15) + Diphosphate  (cytosol)
   Genes: g.1643.peg.898

53. anteisoheptadecanoyl-glycerol-3-phosphate O-acyltransferase, EC 2.3.1.15
   fa12coa,Anteiso-C17:0 CoA Anteisoheptadecanoyl-CoA + Glycerol 3-phosphate → 1-anteisoheptadecanoyl-sn-glycerol 3-phosphate (14-methyl-hexadecanoyl, anteiso-C17) + Coenzyme A  (cytosol)
   Genes: g.1643.peg.965 and g.1643.peg.651

54. anteisoheptadecanoyl-1-acylglycerol-3-phosphate O-acyltransferase, EC 2.3.1.51
   1-anteisoheptadecanoyl-sn-glycerol 3-phosphate (14-methyl-hexadecanoyl, anteiso-C17) + fa12coa,Anteiso-C17:0 CoA Anteisoheptadecanoyl-CoA → Coenzyme A + 1,2-dianteisoheptadecanoyl-sn-glycerol 3-phosphate (14-methyl-hexadecanoyl, anteiso-C17)  (cytosol)
   Genes: g.1643.peg.123

55. anteisoheptadecanoyl-phosphatidate cytidylyltransferase, EC 2.7.7.41
   CTP + proton + 1,2-dianteisoheptadecanoyl-sn-glycerol 3-phosphate (14-methyl-hexadecanoyl, anteiso-C17) → CDP-1,2-dianteisoheptadecanoylglycerol (14-methyl-hexadecanoyl, anteiso-C17) + Diphosphate  (cytosol)
   Genes: g.1643.peg.898

56. anteisoheptadecanoyl-CDPdiacylglycerolsn-glycerol-3-phosphate 3-phosphatidyltransferase, EC 2.7.8.5
   CDP-1,2-dianteisoheptadecanoylglycerol (14-methyl-hexadecanoyl, anteiso-C17) + Glycerol 3-phosphate → CMP + proton + Phosphatidylglycerophosphate (14-methyl-hexadecanoyl, anteiso-C17)  (cytosol)

57. anteisoheptadecanoyl-Phosphatidylglycerophosphate phosphohydrolase, EC 3.1.3.27
   Water + Phosphatidylglycerophosphate (14-methyl-hexadecanoyl, anteiso-C17) → Phosphatidylglycerol (14-methyl-hexadecanoyl, anteiso-C17) + hydrogenphosphate  (cytosol)

58. anteisoheptadecanoyl-CDPdiacylglycerol-serine O-phosphatidyltransferase, EC 2.7.8.8
   CDP-1,2-dianteisoheptadecanoylglycerol (14-methyl-hexadecanoyl, anteiso-C17) + L-serine → CMP + proton + Phosphatidylserine (14-methyl-hexadecanoyl, anteiso-C17)  (cytosol)

59. anteisoheptadecanoyl-phosphatidylserine decarboxylase, EC 4.1.1.65
   proton + Phosphatidylserine (14-methyl-hexadecanoyl, anteiso-C17) → Carbon dioxide + Phosphatidylethanolamine (14-methyl-hexadecanoyl, anteiso-C17)  (cytosol)

60. anteisoheptadecanoyl-phosphatidic acid phosphatase, EC 3.1.3.4
   Water + 1,2-dianteisoheptadecanoyl-sn-glycerol 3-phosphate (14-methyl-hexadecanoyl, anteiso-C17) → 1,2-Dianteisoheptadecanoyl-sn-glycerol + hydrogenphosphate  (cytosol)

61. anteisoheptadecanoyl-UDP-glucosyltransferase (monoglucosyl)
   1,2-Dianteisoheptadecanoyl-sn-glycerol + UDPglucose ⇌ proton + Monoglucosyl-1,2 dianteisoheptadecanoylglycerol + UDP  (cytosol)

62. anteisoheptadecanoyl-UDP-glucosyltransferase (diglucosyl)
   Monoglucosyl-1,2 dianteisoheptadecanoylglycerol + UDPglucose ⇌ Diglucosyl-1,2 dianteisoheptadecanoylglycerol + proton + UDP  (cytosol)

63. anteisoheptadecanoyl-Diacylglycerol kinase, EC 2.7.1.107
   1,2-Dianteisoheptadecanoyl-sn-glycerol + ATP → ADP + proton + 1,2-dianteisoheptadecanoyl-sn-glycerol 3-phosphate (14-methyl-hexadecanoyl, anteiso-C17)  (cytosol)
   Genes: g.1643.peg.1093

64. isotetradecanoyl-glycerol-3-phosphate O-acyltransferase, EC 2.3.1.15
   Glycerol 3-phosphate + proton + fa1coa,Iso-C14:0 CoA Isotetradecanoyl-CoA → 1-isotetradecanoyl-sn-glycerol 3-phosphate (12-methyl-tridecanoyl, iso-C14) + Coenzyme A  (cytosol)
   Genes: g.1643.peg.651 and g.1643.peg.965

65. isotetradecanoyl-1-acylglycerol-3-phosphate O-acyltransferase, EC 2.3.1.51
   1-isotetradecanoyl-sn-glycerol 3-phosphate (12-methyl-tridecanoyl, iso-C14) + fa1coa,Iso-C14:0 CoA Isotetradecanoyl-CoA → Coenzyme A + proton + 1,2-diisotetradecanoyl-sn-glycerol 3-phosphate (12-methyl-tridecanoyl, iso-C14)  (cytosol)
   Genes: g.1643.peg.123

66. isotetradecanoyl-phosphatidate cytidylyltransferase, EC 2.7.7.41
   CTP + proton + 1,2-diisotetradecanoyl-sn-glycerol 3-phosphate (12-methyl-tridecanoyl, iso-C14) → CDP-1,2-diisotetradecanoylglycerol (12-methyl-tridecanoyl, iso-C14) + Diphosphate  (cytosol)
   Genes: g.1643.peg.898

67. isopentadecanoyl-glycerol-3-phosphate O-acyltransferase, EC 2.3.1.15
   Glycerol 3-phosphate + proton + fa3coa,Iso-C15:0 CoA Isopentadecanoyl-CoA → 1-isopentadecanoyl-sn-glycerol 3-phosphate (13-methyl-tetradecanoyl, iso-C15) + Coenzyme A  (cytosol)
   Genes: g.1643.peg.965 and g.1643.peg.651

68. isopentadecanoyl-1-acylglycerol-3-phosphate O-acyltransferase, EC 2.3.1.51
   1-isopentadecanoyl-sn-glycerol 3-phosphate (13-methyl-tetradecanoyl, iso-C15) + fa3coa,Iso-C15:0 CoA Isopentadecanoyl-CoA → Coenzyme A + proton + 1,2-diisopentadecanoyl-sn-glycerol 3-phosphate (13-methyl-tetradecanoyl, iso-C15)  (cytosol)
   Genes: g.1643.peg.123

69. isopentadecanoyl-phosphatidate cytidylyltransferase, EC 2.7.7.41
   CTP + proton + 1,2-diisopentadecanoyl-sn-glycerol 3-phosphate (13-methyl-tetradecanoyl, iso-C15) → CDP-1,2-diisopentadecanoylglycerol (13-methyl-tetradecanoyl, iso-C15) + Diphosphate  (cytosol)
   Genes: g.1643.peg.898

70. isohexadecanoyl-glycerol-3-phosphate O-acyltransferase, EC 2.3.1.15
   Glycerol 3-phosphate + proton + fa6coa,Iso-C16:0 CoA Isohexadecanoyl-CoA → 1-isohexadecanoyl-sn-glycerol 3-phosphate (14-methyl-pentadecanoyl, iso-C16) + Coenzyme A  (cytosol)
   Genes: g.1643.peg.965 and g.1643.peg.651

71. isohexadecanoyl-1-acylglycerol-3-phosphate O-acyltransferase, EC 2.3.1.51
   1-isohexadecanoyl-sn-glycerol 3-phosphate (14-methyl-pentadecanoyl, iso-C16) + fa6coa,Iso-C16:0 CoA Isohexadecanoyl-CoA → Coenzyme A + proton + 1,2-diisohexadecanoyl-sn-glycerol 3-phosphate (14-methyl-pentadecanoyl, iso-C16)  (cytosol)
   Genes: g.1643.peg.123

72. isohexadecanoyl-phosphatidate cytidylyltransferase, EC 2.7.7.41
   CTP + proton + 1,2-diisohexadecanoyl-sn-glycerol 3-phosphate (14-methyl-pentadecanoyl, iso-C16) → CDP-1,2-diisohexadecanoylglycerol (14-methyl-pentadecanoyl, iso-C16) + Diphosphate  (cytosol)
   Genes: g.1643.peg.898

73. isoheptadecanoyl-glycerol-3-phosphate O-acyltransferase, EC 2.3.1.15
   Glycerol 3-phosphate + fa11coa, Iso-C17:0 CoA Isoheptadecanoyl-CoA → 1-isoheptadecanoyl-sn-glycerol 3-phosphate (15-methyl-hexadecanoyl, iso-C17) + Coenzyme A  (cytosol)
   Genes: g.1643.peg.651 and g.1643.peg.965

74. isoheptadecanoyl-1-acylglycerol-3-phosphate O-acyltransferase, EC 2.3.1.51
   1-isoheptadecanoyl-sn-glycerol 3-phosphate (15-methyl-hexadecanoyl, iso-C17) + fa11coa, Iso-C17:0 CoA Isoheptadecanoyl-CoA → Coenzyme A + 1,2-diisoheptadecanoyl-sn-glycerol 3-phosphate (15-methyl-hexadecanoyl, iso-C17)  (cytosol)
   Genes: g.1643.peg.123

75. isoheptadecanoyl-phosphatidate cytidylyltransferase, EC 2.7.7.41
   CTP + proton + 1,2-diisoheptadecanoyl-sn-glycerol 3-phosphate (15-methyl-hexadecanoyl, iso-C17) → CDP-1,2-diisoheptadecanoylglycerol (15-methyl-hexadecanoyl, iso-C17) + Diphosphate  (cytosol)
   Genes: g.1643.peg.898

76. isoheptadecanoyl-CDPdiacylglycerolsn-glycerol-3-phosphate 3-phosphatidyltransferase, EC 2.7.8.5
   CDP-1,2-diisoheptadecanoylglycerol (15-methyl-hexadecanoyl, iso-C17) + Glycerol 3-phosphate → CMP + proton + Phosphatidylglycerophosphate (15-methyl-hexadecanoyl, iso-C17)  (cytosol)

77. isoheptadecanoyl-Phosphatidylglycerophosphate phosphohydrolase, EC 3.1.3.27
   Water + Phosphatidylglycerophosphate (15-methyl-hexadecanoyl, iso-C17) → Phosphatidylglycerol (15-methyl-hexadecanoyl, iso-C17) + hydrogenphosphate  (cytosol)

78. isoheptadecanoyl-CDPdiacylglycerol-serine O-phosphatidyltransferase, EC 2.7.8.8
   CDP-1,2-diisoheptadecanoylglycerol (15-methyl-hexadecanoyl, iso-C17) + L-serine → CMP + proton + Phosphatidylserine (15-methyl-hexadecanoyl, iso-C17)  (cytosol)

79. isoheptadecanoyl-phosphatidylserine decarboxylase, EC 4.1.1.65
   proton + Phosphatidylserine (15-methyl-hexadecanoyl, iso-C17) → Carbon dioxide + Phosphatidylethanolamine (15-methyl-hexadecanoyl, iso-C17)  (cytosol)

80. isoheptadecanoyl-phosphatidic acid phosphatase, EC 3.1.3.4
   Water + 1,2-diisoheptadecanoyl-sn-glycerol 3-phosphate (15-methyl-hexadecanoyl, iso-C17) → 1,2-Diisoheptadecanoyl-sn-glycerol + hydrogenphosphate  (cytosol)

81. isoheptadecanoyl-Diacylglycerol kinase, EC 2.7.1.107
   1,2-Diisoheptadecanoyl-sn-glycerol + ATP → ADP + proton + 1,2-diisoheptadecanoyl-sn-glycerol 3-phosphate (15-methyl-hexadecanoyl, iso-C17)  (cytosol)
   Genes: g.1643.peg.1093

82. glycerol-3-phosphate cytidylyltransferase, EC 2.7.7.39
   CTP + Glycerol 3-phosphate + proton → CDPglycerol + Diphosphate  (cytosol)
   Genes: g.1643.peg.691 or g.1643.peg.530

83. Glycerol-3-Phosphate Dehydrogenase (NAD), EC 1.1.1.94
   Glycerol 3-phosphate + Nicotinamide adenine dinucleotide ⇌ Dihydroxyacetone phosphate + proton + Nicotinamide adenine dinucleotide - reduced  (cytosol)
   Genes: g.1643.peg.40 or g.1643.peg.40

84. glycerol-3-phosphate dehydrogenase (NADP), EC 1.1.1.94
   Glycerol 3-phosphate + Nicotinamide adenine dinucleotide phosphate → Dihydroxyacetone phosphate + proton + Nicotinamide adenine dinucleotide phosphate - reduced  (cytosol)
   Genes: g.1643.peg.40 or g.1643.peg.40

85. Phosphatidylserine syntase (n-C18:0), EC 2.7.8.8
   CDP-1,2-dioctadecanoylglycerol + L-serine → CMP + proton + phosphatidylserine (dioctadecanoyl, n-C18:0)  (cytosol)

86. Phosphatidylserine decarboxylase (n-C18:0), EC 4.1.1.65
   proton + phosphatidylserine (dioctadecanoyl, n-C18:0) → Carbon dioxide + phosphatidylethanolamine (dioctadecanoyl, n-C18:0)  (cytosol)

87. diacylglycerol kinase (n-C12:0), EC 2.7.1.107
   1,2-Diacyl-sn-glycerol (didodecanoyl, n-C12:0) + ATP → ADP + proton + 1,2-didodecanoyl-sn-glycerol 3-phosphate  (cytosol)
   Genes: g.1643.peg.1093

88. diacylglycerol kinase (n-C14:0), EC 2.7.1.107
   1,2-Diacyl-sn-glycerol (ditetradecanoyl, n-C14:0) + ATP → ADP + proton + 1,2-ditetradecanoyl-sn-glycerol 3-phosphate  (cytosol)
   Genes: g.1643.peg.1093

89. diacylglycerol kinase (n-C14:1), EC 2.7.1.107
   1,2-Diacyl-sn-glycerol (ditetradec-7-enoyl, n-C14:1) + ATP → ADP + proton + 1,2-ditetradec-7-enoyl-sn-glycerol 3-phosphate  (cytosol)
   Genes: g.1643.peg.1093

90. diacylglycerol kinase (n-C16:0), EC 2.7.1.107
   1,2-Diacyl-sn-glycerol (dihexadecanoyl, n-C16:0) + ATP → ADP + proton + 1,2-dihexadecanoyl-sn-glycerol 3-phosphate  (cytosol)
   Genes: g.1643.peg.1093

91. diacylglycerol kinase (n-C16:1), EC 2.7.1.107
   1,2-Diacyl-sn-glycerol (dihexadec-9-enoyl, n-C16:1) + ATP → ADP + proton + 1,2-dihexadec-9-enoyl-sn-glycerol 3-phosphate  (cytosol)
   Genes: g.1643.peg.1093

92. diacylglycerol kinase (n-C18:0), EC 2.7.1.107
   1,2-Diacyl-sn-glycerol (dioctadecanoyl, n-C18:0) + ATP → ADP + proton + 1,2-dioctadecanoyl-sn-glycerol 3-phosphate  (cytosol)
   Genes: g.1643.peg.1093

93. diacylglycerol kinase (n-C18:1), EC 2.7.1.107
   1,2-Diacyl-sn-glycerol (dioctadec-11-enoyl, n-C18:1) + ATP → ADP + proton + 1,2-dioctadec-11-enoyl-sn-glycerol 3-phosphate  (cytosol)
   Genes: g.1643.peg.1093

94. dihydroxyacetone kinase, EC 2.7.1.29
   ATP + glycerone → ADP + Dihydroxyacetone phosphate + proton  (cytosol)
   Genes: g.1643.peg.640 or g.1643.peg.1189

95. anteisopentadecanoyl-Diacylglycerol kinase, EC 2.7.1.107
   1,2-Dianteisopentadecanoyl-sn-glycerol + ATP → ADP + proton + 1,2-dianteisopentadecanoyl-sn-glycerol 3-phosphate (12-methyl-tetradecanoyl, anteiso-C15)  (cytosol)
   Genes: g.1643.peg.1093

96. isohexadecanoyl-Diacylglycerol kinase, EC 2.7.1.107
   1,2-Diisohexadecanoyl-sn-glycerol + ATP → ADP + proton + 1,2-diisohexadecanoyl-sn-glycerol 3-phosphate (14-methyl-pentadecanoyl, iso-C16)  (cytosol)
   Genes: g.1643.peg.1093

97. isopentadecanoyl-Diacylglycerol kinase, EC 2.7.1.107
   1,2-Diisopentadecanoyl-sn-glycerol + ATP → ADP + proton + 1,2-diisopentadecanoyl-sn-glycerol 3-phosphate (13-methyl-tetradecanoyl, iso-C15)  (cytosol)
   Genes: g.1643.peg.1093

98. isotetradecanoyl-Diacylglycerol kinase, EC 2.7.1.107
   1,2-Diisotetradecanoyl-sn-glycerol + ATP → ADP + proton + 1,2-diisotetradecanoyl-sn-glycerol 3-phosphate (12-methyl-tridecanoyl, iso-C14)  (cytosol)
   Genes: g.1643.peg.1093

99. Lysophospholipase L1 (2-acylglycerophosphoethanolamine, n-C12:0), EC 3.1.1.5
   1-Acyl-sn-glycero-3-phosphoethanolamine (n-C12:0) + Water → laurate + sn-Glycero-3-phosphoethanolamine + proton  (cytosol)
   Genes: g.1643.peg.469

100. Lysophospholipase L1 (2-acylglycerophosphoethanolamine, n-C14:0), EC 3.1.1.5
   1-Acyl-sn-glycero-3-phosphoethanolamine (n-C14:0) + Water → sn-Glycero-3-phosphoethanolamine + proton + tetradecanoate (n-C14:0)  (cytosol)
   Genes: g.1643.peg.469

101. Lysophospholipase L1 (2-acylglycerophosphoethanolamine, n-C14:1), EC 3.1.1.5
   1-Acyl-sn-glycero-3-phosphoethanolamine (n-C14:1) + Water → sn-Glycero-3-phosphoethanolamine + proton + tetradecenoate (n-C14:1)  (cytosol)
   Genes: g.1643.peg.469

102. Lysophospholipase L1 (2-acylglycerophosphoethanolamine, n-C16:0), EC 3.1.1.5
   1-Acyl-sn-glycero-3-phosphoethanolamine (n-C16:0) + Water → sn-Glycero-3-phosphoethanolamine + proton + Hexadecanoate (n-C16:0)  (cytosol)
   Genes: g.1643.peg.469

103. Lysophospholipase L1 (2-acylglycerophosphoethanolamine, n-C16:1), EC 3.1.1.5
   1-Acyl-sn-glycero-3-phosphoethanolamine (n-C16:1) + Water → sn-Glycero-3-phosphoethanolamine + proton + Hexadecenoate (n-C16:1)  (cytosol)
   Genes: g.1643.peg.469

104. Lysophospholipase L1 (2-acylglycerophosphoethanolamine, n-C18:0), EC 3.1.1.5
   1-Acyl-sn-glycero-3-phosphoethanolamine (n-C18:0) + Water → sn-Glycero-3-phosphoethanolamine + proton + octadecanoate (n-C18:0)  (cytosol)
   Genes: g.1643.peg.469

105. Lysophospholipase L1 (2-acylglycerophosphoethanolamine, n-C18:1), EC 3.1.1.5
   1-Acyl-sn-glycero-3-phosphoethanolamine (n-C18:1) + Water → sn-Glycero-3-phosphoethanolamine + proton + octadecenoate (n-C18:1)  (cytosol)
   Genes: g.1643.peg.469

106. Lysophospholipase L1 (2-acylglycerophosphoglycerol, n-C12:0), EC 3.1.1.5
   1-Acyl-sn-glycero-3-phosphoglycerol (n-C12:0) + Water → laurate + Glycerophosphoglycerol + proton  (cytosol)
   Genes: g.1643.peg.469

107. Lysophospholipase L1 (2-acylglycerophosphoglycerol, n-C14:0), EC 3.1.1.5
   1-Acyl-sn-glycero-3-phosphoglycerol (n-C14:0) + Water → Glycerophosphoglycerol + proton + tetradecanoate (n-C14:0)  (cytosol)
   Genes: g.1643.peg.469

108. Lysophospholipase L1 (2-acylglycerophosphoglycerol, n-C14:1), EC 3.1.1.5
   1-Acyl-sn-glycero-3-phosphoglycerol (n-C14:1) + Water → Glycerophosphoglycerol + proton + tetradecenoate (n-C14:1)  (cytosol)
   Genes: g.1643.peg.469

109. Lysophospholipase L1 (2-acylglycerophosphoglycerol, n-C16:0), EC 3.1.1.5
   1-Acyl-sn-glycero-3-phosphoglycerol (n-C16:0) + Water → Glycerophosphoglycerol + proton + Hexadecanoate (n-C16:0)  (cytosol)
   Genes: g.1643.peg.469

110. Lysophospholipase L1 (2-acylglycerophosphoglycerol, n-C16:1), EC 3.1.1.5
   1-Acyl-sn-glycero-3-phosphoglycerol (n-C16:1) + Water → Glycerophosphoglycerol + proton + Hexadecenoate (n-C16:1)  (cytosol)
   Genes: g.1643.peg.469

111. Lysophospholipase L1 (2-acylglycerophosphoglycerol, n-C18:0), EC 3.1.1.5
   1-Acyl-sn-glycero-3-phosphoglycerol (n-C18:0) + Water → Glycerophosphoglycerol + proton + octadecanoate (n-C18:0)  (cytosol)
   Genes: g.1643.peg.469

112. Lysophospholipase L1 (2-acylglycerophosphoglycerol, n-C18:1), EC 3.1.1.5
   1-Acyl-sn-glycero-3-phosphoglycerol (n-C18:1) + Water → Glycerophosphoglycerol + proton + octadecenoate (n-C18:1)  (cytosol)
   Genes: g.1643.peg.469

113. Lysophospholipase L2 (2-acylglycerophosphotidate, n-C12:0), EC 3.1.1.5
   2-dodecanoyl-sn-glycerol 3-phosphate + Water → laurate + Glycerol 3-phosphate + 2 proton  (cytosol)
   Genes: g.1643.peg.469

114. Lysophospholipase L2 (2-acylglycerophosphotidate, n-C14:0), EC 3.1.1.5
   2-tetradecanoyl-sn-glycerol 3-phosphate + Water → Glycerol 3-phosphate + 2 proton + tetradecanoate (n-C14:0)  (cytosol)
   Genes: g.1643.peg.469

115. Lysophospholipase L2 (2-acylglycerophosphotidate, n-C14:1), EC 3.1.1.5
   2-tetradec-7-enoyl-sn-glycerol 3-phosphate + Water → Glycerol 3-phosphate + 2 proton + tetradecenoate (n-C14:1)  (cytosol)
   Genes: g.1643.peg.469

116. Lysophospholipase L2 (2-acylglycerophosphotidate, n-C16:0), EC 3.1.1.5
   2-hexadecanoyl-sn-glycerol 3-phosphate + Water → Glycerol 3-phosphate + 2 proton + Hexadecanoate (n-C16:0)  (cytosol)
   Genes: g.1643.peg.469

117. Lysophospholipase L2 (2-acylglycerophosphotidate, n-C16:1), EC 3.1.1.5
   2-hexadec-9-enoyl-sn-glycerol 3-phosphate + Water → Glycerol 3-phosphate + 2 proton + Hexadecenoate (n-C16:1)  (cytosol)
   Genes: g.1643.peg.469

118. Lysophospholipase L2 (2-acylglycerophosphotidate, n-C18:0), EC 3.1.1.5
   2-octadecanoyl-sn-glycerol 3-phosphate + Water → Glycerol 3-phosphate + 2 proton + octadecanoate (n-C18:0)  (cytosol)
   Genes: g.1643.peg.469

119. Lysophospholipase L2 (2-acylglycerophosphotidate, n-C18:1), EC 3.1.1.5
   2-octadec-11-enoyl-sn-glycerol 3-phosphate + Water → Glycerol 3-phosphate + 2 proton + octadecenoate (n-C18:1)  (cytosol)
   Genes: g.1643.peg.469

120. Lysophospholipase L2 (2-acylglycerophosphoethanolamine, n-C12:0), EC 3.1.1.5
   2-Acyl-sn-glycero-3-phosphoethanolamine (n-C12:0) + Water → laurate + sn-Glycero-3-phosphoethanolamine + proton  (cytosol)
   Genes: g.1643.peg.469

121. Lysophospholipase L2 (2-acylglycerophosphoethanolamine, n-C14:0), EC 3.1.1.5
   2-Acyl-sn-glycero-3-phosphoethanolamine (n-C14:0) + Water → sn-Glycero-3-phosphoethanolamine + proton + tetradecanoate (n-C14:0)  (cytosol)
   Genes: g.1643.peg.469

122. Lysophospholipase L2 (2-acylglycerophosphoethanolamine, n-C14:1), EC 3.1.1.5
   2-Acyl-sn-glycero-3-phosphoethanolamine (n-C14:1) + Water → sn-Glycero-3-phosphoethanolamine + proton + tetradecenoate (n-C14:1)  (cytosol)
   Genes: g.1643.peg.469

123. Lysophospholipase L2 (2-acylglycerophosphoethanolamine, n-C16:0), EC 3.1.1.5
   2-Acyl-sn-glycero-3-phosphoethanolamine (n-C16:0) + Water → sn-Glycero-3-phosphoethanolamine + proton + Hexadecanoate (n-C16:0)  (cytosol)
   Genes: g.1643.peg.469

124. Lysophospholipase L2 (2-acylglycerophosphoethanolamine, n-C16:1), EC 3.1.1.5
   2-Acyl-sn-glycero-3-phosphoethanolamine (n-C16:1) + Water → sn-Glycero-3-phosphoethanolamine + proton + Hexadecenoate (n-C16:1)  (cytosol)
   Genes: g.1643.peg.469

125. Lysophospholipase L2 (2-acylglycerophosphoethanolamine, n-C18:0), EC 3.1.1.5
   2-Acyl-sn-glycero-3-phosphoethanolamine (n-C18:0) + Water → sn-Glycero-3-phosphoethanolamine + proton + octadecanoate (n-C18:0)  (cytosol)
   Genes: g.1643.peg.469

126. Lysophospholipase L2 (2-acylglycerophosphoethanolamine, n-C18:1), EC 3.1.1.5
   2-Acyl-sn-glycero-3-phosphoethanolamine (n-C18:1) + Water → sn-Glycero-3-phosphoethanolamine + proton + octadecenoate (n-C18:1)  (cytosol)
   Genes: g.1643.peg.469

127. Lysophospholipase L2 (2-acylglycerophosphoglycerol, n-C12:0), EC 3.1.1.5
   2-Acyl-sn-glycero-3-phosphoglycerol (n-C12:0) + Water → laurate + Glycerophosphoglycerol + proton  (cytosol)
   Genes: g.1643.peg.469

128. Lysophospholipase L2 (2-acylglycerophosphoglycerol, n-C14:0), EC 3.1.1.5
   2-Acyl-sn-glycero-3-phosphoglycerol (n-C14:0) + Water → Glycerophosphoglycerol + proton + tetradecanoate (n-C14:0)  (cytosol)
   Genes: g.1643.peg.469

129. Lysophospholipase L2 (2-acylglycerophosphoglycerol, n-C14:1), EC 3.1.1.5
   2-Acyl-sn-glycero-3-phosphoglycerol (n-C14:1) + Water → Glycerophosphoglycerol + proton + tetradecenoate (n-C14:1)  (cytosol)
   Genes: g.1643.peg.469

130. Lysophospholipase L2 (2-acylglycerophosphoglycerol, n-C16:0), EC 3.1.1.5
   2-Acyl-sn-glycero-3-phosphoglycerol (n-C16:0) + Water → Glycerophosphoglycerol + proton + Hexadecanoate (n-C16:0)  (cytosol)
   Genes: g.1643.peg.469

131. Lysophospholipase L2 (2-acylglycerophosphoglycerol, n-C16:1), EC 3.1.1.5
   2-Acyl-sn-glycero-3-phosphoglycerol (n-C16:1) + Water → Glycerophosphoglycerol + proton + Hexadecenoate (n-C16:1)  (cytosol)
   Genes: g.1643.peg.469

132. Lysophospholipase L2 (2-acylglycerophosphoglycerol, n-C18:0), EC 3.1.1.5
   2-Acyl-sn-glycero-3-phosphoglycerol (n-C18:0) + Water → Glycerophosphoglycerol + proton + octadecanoate (n-C18:0)  (cytosol)
   Genes: g.1643.peg.469

133. Lysophospholipase L2 (2-acylglycerophosphoglycerol, n-C18:1), EC 3.1.1.5
   2-Acyl-sn-glycero-3-phosphoglycerol (n-C18:1) + Water → Glycerophosphoglycerol + proton + octadecenoate (n-C18:1)  (cytosol)
   Genes: g.1643.peg.469

134. Phosphoethanolamine Cytidyltransferase, EC 2.7.7.14
   CTP + O-phosphonatoethanaminium(1-) + proton → CDP-ethanolamine(1-) + Diphosphate  (cytosol)
   Genes: g.1643.peg.263

Genes: g.1643.peg.911, g.1643.peg.123, g.1643.peg.1093, g.1643.peg.898, g.1643.peg.640, g.1643.peg.1189, g.1643.peg.965, g.1643.peg.651, g.1643.peg.691, g.1643.peg.530, g.1643.peg.40, g.1643.peg.80, g.1643.peg.469, g.1643.peg.263

Subsystem: Glycerophospholipid metabolism